# Tyrosine metabolism - Desulfonema limicola
KEGG pathway dli00350
Organism: Desulfonema limicola (Prokaryotes > Bacteria > Thermodesulfobacteriota > Desulfonema)
Projected from a reference pathway through KEGG orthologs, so not all of it need apply to this organism.
Class: Metabolism > Amino acid metabolism

Reactions:
  L-Tyrosine <=> 3-(4-Hydroxyphenyl)pyruvate. L-Tyrosine + 2-Oxoglutarate <=> 3-(4-Hydroxyphenyl)pyruvate + L-Glutamate (R00734, EC 2.6.1.1, 2.6.1.9). Catalysed by aspartate aminotransferase: aspC2 (dnl_37970); histidinol-phosphate aminotransferase: dnl_20540; aspartate aminotransferase: aspC1 (dnl_02830).
  Succinate semialdehyde => Succinate. Succinate semialdehyde + NAD+ + H2O <=> Succinate + NADH + H+ (R00713, EC 1.2.1.16). Catalysed by succinate-semialdehyde dehydrogenase / glutarate-semialdehyde dehydrogenase: gabD (dnl_12170).
  Succinate semialdehyde => Succinate. Succinate semialdehyde + NADP+ + H2O <=> Succinate + NADPH + H+ (R00714, EC 1.2.1.16, 1.2.1.79). Catalysed by succinate-semialdehyde dehydrogenase / glutarate-semialdehyde dehydrogenase: gabD.
